EMBL GEMs Agreia bicolorata VKM Ac 1804: Murein Biosynthesis
Organism: Agreia bicolorata VKM Ac 1804
9 reactions and 6 genes.
The model file names no subsystems; reactions are grouped by the subsystem or pathway that their identifiers have in BiGG, VMH, KEGG or MetaCyc, so a group may be only a fragment of its pathway.

- H2O + Two linked disacharide pentapeptide and tripeptide murein units (uncrosslinked, middle of chain) → D-Alanine + Two linked disacharide tetrapeptide and tripeptide murein units (uncrosslinked, middle of chain) in the periplasm. Murein D,D-carboxypeptidase (murein5p3p) (periplasm) (EC 3.4.16.4), encoded by WP_044441763.1 or WP_044443317.1.
- H2O + Two linked disacharide tetrapeptide and tripeptide murein units (uncrosslinked, middle of chain) → D-Alanine + Two linked disacharide tripeptide murein units (uncrosslinked, middle of chain) in the periplasm. Murein L,D-carboxypeptidase (murein4p3p) (periplasm) (EC 3.4.17.13), no gene assigned.
- 2 Undecaprenyl-diphospho-N-acetylmuramoyl-(N-acetylglucosamine)-L-ala-D-glu-meso-2,6-diaminopimeloyl-D-ala-D-ala [cytosol] → 2 H+ [cytosol] + 2 Undecaprenyl diphosphate [cytosol] + Two linked disacharide pentapeptide murein units (uncrosslinked, middle of chain) [periplasm]. Murein polymerizing transglycosylase, encoded by WP_044441742.1 or WP_084605862.1 or (WP_044440960.1 and WP_084605862.1).
- Two linked disacharide pentapeptide murein units (uncrosslinked, middle of chain) → D-Alanine + Two disacharide linked murein units, pentapeptide crosslinked tetrapeptide (A2pm->D-ala) (middle of chain) in the periplasm. Murein crosslinking transpeptidase 1A:(A2pm->D-ala) (periplasm), encoded by WP_044440919.1 or WP_084605862.1.
- H2O + Two disacharide linked murein units, pentapeptide crosslinked tetrapeptide (A2pm->D-ala) (middle of chain) → D-Alanine + Two disacharide linked murein units, tetrapeptide corsslinked tetrapeptide (A2pm->D-ala) (middle of chain) in the periplasm. Murein D,D-carboxypeptidase (murein5px4p) (periplasm) (EC 3.4.16.4), encoded by WP_044441763.1 or WP_044443317.1.
- Two linked disacharide pentapeptide murein units (uncrosslinked, middle of chain) → D-Alanyl-D-alanine + Two disacharide linked murein units, pentapeptide corsslinked tripeptide (A2pm->A2pm) (middle of chain) in the periplasm. Murein crosslinking transpeptidase 1B:(A2pm->A2pm) (periplasm), encoded by WP_044440919.1 or WP_084605862.1.
- H2O + Two linked disacharide pentapeptide murein units (uncrosslinked, middle of chain) → D-Alanine + Two linked disacharide pentapeptide and tetrapeptide murein units (uncrosslinked, middle of chain) in the periplasm. Murein D,D-carboxypeptidase (murein5p5p) (periplasm) (EC 3.4.16.4), encoded by WP_044441763.1 or WP_044443317.1.
- H2O + Two linked disacharide pentapeptide and tetrapeptide murein units (uncrosslinked, middle of chain) → D-Alanine + Two linked disacharide tetrapeptide murein units (uncrosslinked, middle of chain) in the periplasm. Murein D,D-carboxypeptidase (murein5p4p) (periplasm) (EC 3.4.16.4), encoded by WP_044441763.1 or WP_044443317.1.
- H2O + Two linked disacharide tetrapeptide murein units (uncrosslinked, middle of chain) → D-Alanine + Two linked disacharide tetrapeptide and tripeptide murein units (uncrosslinked, middle of chain) in the periplasm. Murein L,D-carboxypeptidase (murein4p4p) (periplasm) (EC 3.4.17.13), no gene assigned.

Genes: WP_044440919.1, WP_084605862.1, WP_044441763.1, WP_044443317.1, WP_044441742.1, WP_044440960.1